Pyroptosis

Organism: Rattus norvegicus
Source: Reactome R-RNO-5620971; GO: pyroptotic inflammatory response (GO:0070269)

Inferred computationally, by protein orthology, from the curated human pathway; names of forms and residue numbers follow that pathway's proteins.

References, PMID: 26375259, 32917873, 29177860, 26375003, 27281216, 29195811, 29695864, 31690840, 29891674, 28619472, 32093389, 32299851, 30948788, 29576317, 27418190, 32268091, 27932073, 29990470, 29362479, 30352992, 30361383, 29539421, 31611559, 31097341, 33033617, 31802832, 27383986, 30976076, 29898893, 30381458, 29500178, 28928145, 28392147, 32188940, 28462526, 26611636

Part of: Regulated Necrosis

Steps, following the curated links (steps without a link are placed after those that make their inputs):

(1) Dimethyl fumarate modifies Cys191 in GSDMD
Inputs: GSDMD + fumarate analogs
Outputs: S-(2-succinyl)-C191-GSDMD
Location: cytosol
Where:
  fumarate analogs = any of DMF, Vumerity®
  DMF = dimethyl fumarate [Guide to Pharmacology:7045]
  Vumerity® = diroximel fumarate [Guide to Pharmacology:10525]
  S-(2-succinyl)-C191-GSDMD: with S-(2-succinyl)-L-cysteine at 191
References, PMID: 31191857, 26375259, 31467036, 29539421, 26375003, 27281216, 31284572, 32166281, 32820063, 32550001, 29793924, 27383986, 29898893, 27418190, 26508369, 26611636

(2) CASP1 cleaves GSDMD
Inputs: GSDMD
Outputs: GSDMD(276-484) + GSDMD(1-275)
Location: cytosol
Enzyme or catalyst: Caspase-1 tetramer, cysteine-type endopeptidase activity (EC 3.4.22.-)
Negative regulators: Caspase-3 | S-(2-succinyl)-C191-GSDMD
Where:
  Caspase-1 tetramer = complex of 2 CASP1(120-197):CASP1(317-404)
  CASP1(120-197):CASP1(317-404) = complex of CASP1(317-404), CASP1(120-297)
  Caspase-3 = complex of 2 CASP3(29-175):CASP3(176-277)
  CASP3(29-175):CASP3(176-277) = complex of CASP3(176-277), CASP3(29-175)
References, PMID: 31548300, 26375003, 29177860, 27281216, 29195811, 31097341, 29891674, 32553275, 32109412, 27418190, 28928145, 29990470, 26611636
Follows, from another pathway: Caspase-1 active tetramer formation (in Interleukin-1 processing)
Followed by: step 10, step 5, step 9

(3) Disulfiram covalently modifies Cys191 in GSDMD
Inputs: Antabuse + GSDMD(1-275)
Outputs: dithiocarb-C191-GSDMD(1-275) + diethyldithiocarbamic acid
Location: cytosol
Where:
  Antabuse = disulfiram [Guide to Pharmacology:7168]
  dithiocarb-C191-GSDMD(1-275): with modified L-cysteine residue at 191
References, PMID: 31191857, 26375259, 29539421, 26375003, 27281216, 31284572, 32367036, 32166281, 32820063, 32550001, 27383986, 29898893, 27418190, 30143556, 26508369, 27932073, 26611636

(4) ELANE cleaves GSDMD
Inputs: GSDMD
Outputs: GSDMD(269-484) + GSDMD(1-268)
Location: cytosol
Enzyme or catalyst: ELANE, serine-type endopeptidase activity (EC 3.4.21.-)
References, PMID: 32371889, 32740860, 28990587, 29539421, 30143555, 33202203
Followed by: step 10, step 5, step 9

(5) GSDMD (1-275) binds PIPs
Inputs: PIPs [plasma membrane] + GSDMD(1-275) [cytosol]
Outputs: GSDMD (1-275):PIPs [plasma membrane]
Where:
  PIPs = any of PIP3, PIP2, PI4P
  PIP3 = 1-phosphatidyl-1D-myo-inositol 3,4,5-trisphosphate(7-)
  PIP2 = 1-phosphatidyl-1D-myo-inositol 4,5-bisphosphate(5-)
  PI4P = 1-phosphatidyl-1D-myo-inositol 4-phosphate
  GSDMD (1-275):PIPs = complex of PIPs, GSDMD(1-275)
References, PMID: 27383986, 29898893, 26375003, 27281216, 27418190, 29990470
Followed by: step 6

(6) GSDMD oligomerizes into arc-, slit-shaped structures
Inputs: GSDMD (1-275):PIPs [plasma membrane] + 2 GSDMD(1-275) [cytosol]
Outputs: GSDMD oligomer:PIPs [plasma membrane]
Negative regulators: dithiocarb-C191-GSDMD(1-275) [cytosol]
Where:
  GSDMD oligomer:PIPs = complex of PIPs, 3 GSDMD(1-275)
References, PMID: 27383986, 29898893, 26375003, 27281216, 27418190
Followed by: step 7

(7) GSDMD forms ring‐shaped oligomers
Inputs: 3 GSDMD oligomer:PIPs
Outputs: GSDMD pore complex
Location: plasma membrane
Negative regulators: dithiocarb-C191-GSDMD(1-275) [cytosol] | ESCRT-III [cytosol]
Where:
  GSDMD pore complex = complex of 3 GSDMD oligomer:PIPs
  ESCRT-III = complex of CHMP4, CHMP3, CHMP7, CHMP6, CHMP2
  CHMP4 = any of Chmp4bl1, CHMP4C
  CHMP2 = any of B2RZB5, CHMP2B
References, PMID: 27383986, 29898893, 26375003, 27281216, 30467171, 27418190

(8) Interleukin-1 family are secreted
Inputs: Interleukin-1 family [cytosol]
Outputs: Interleukin-1 family [extracellular region]
Positive regulators: GSDMD pore complex [plasma membrane]
Where:
  Interleukin-1 family = any of IL1B(117-269), IL18(37-193), 2xMyri-IL1A
  2xMyri-IL1A: with N6-myristoyl-L-lysine at 82, N6-myristoyl-L-lysine at 83
References, PMID: 30352992, 19250700, 29571971, 12660148, 24201029, 15192144, 27071119, 11728343, 20495003, 17641058, 24453255
Follows, from another pathway: Interleukin-1 family precursors are cleaved by caspase-1 (in Interleukin-1 processing)
Leads on, in another pathway, to: IL1B,Myr82K-Myr83K-IL1A:IL1R1 (in Interleukin-1 signaling); Interleukin-1 receptor type 2 binds Interleukin 1 (in Interleukin-1 signaling)

(9) GSDMD (1-275) binds bacterial cardiolipin
Inputs: cardiolipin [plasma membrane] + GSDMD(1-275) [cytosol]
Outputs: GSDMD(1-275):cardiolipin [plasma membrane]
Where:
  GSDMD(1-275):cardiolipin = complex of cardiolipin, GSDMD(1-275)
References, PMID: 27383986, 30976076, 27281216

(10) GSDMD (1-275) binds cardiolipin
Inputs: CL [mitochondrial outer membrane] + GSDMD(1-275) [cytosol]
Outputs: GSDMD(1-275):cardiolipin [mitochondrial outer membrane]
Where:
  CL = cardiolipin
References, PMID: 14573790, 30976076, 27383986, 29898893, 26375003, 27281216, 32164878, 29034233, 29666477

(11) GZMB cleaves GSDME
Inputs: GSDME
Outputs: GSDME(1-270) + GSDME (271-496)
Location: cytosol
Enzyme or catalyst: GZMB, serine-type endopeptidase activity (EC 3.4.21.-)
References, PMID: 31953257, 32188940
Followed by: step 13, step 16

(12) CASP3 cleaves GSDME
Inputs: GSDME
Outputs: GSDME(1-270) + GSDME (271-496)
Location: cytosol
Enzyme or catalyst: Caspase-3, cysteine-type endopeptidase activity (EC 3.4.22.-)
References, PMID: 32565942, 28404884, 11297734, 33278357, 22493364, 31501419, 28045099, 17083569, 29491424, 30710195, 28459430, 30976076, 18223688, 30993897, 33133646, 30564238, 30804337, 32188940, 18346456
Follows, from another pathway: Activation of caspase-3 (in Ligand-independent caspase activation via DCC); Cleavage of Procaspase-3 by the apoptosome (in Activation of caspases through apoptosome-mediated cleavage)
Followed by: step 13, step 16

(13) GSDME (1-270) binds PIPs
Inputs: PIPs [plasma membrane] + GSDME(1-270) [cytosol]
Outputs: GSDME (1-270):PIPs [plasma membrane]
Where:
  GSDME (1-270):PIPs = complex of PIPs, GSDME(1-270)
References, PMID: 28045099, 28459430
Followed by: step 14

(14) GSDME oligomerizes
Inputs: 2 GSDME(1-270) [cytosol] + GSDME (1-270):PIPs [plasma membrane]
Outputs: GSDME oligomer:PIP [plasma membrane]
Where:
  GSDME oligomer:PIP = complex of 2 PIPs, 3 GSDME(1-270)
References, PMID: 30976076, 27383986, 29898893, 26375003, 27281216, 28045099, 28459430, 29990470

(15) HMGB1 release from cells
Inputs: Homologues of HMGB1 [nucleoplasm]
Outputs: Homologues of HC23,45-HMGB1 [extracellular region]
Positive regulators: GSDME oligomer:PIP [plasma membrane] | GSDMD pore complex [plasma membrane]
Where:
  Homologues of HMGB1 = any of HMGB1 (Hmgb1-ps33), Hmgb1l2, Hmgb1-ps34
  Homologues of HC23,45-HMGB1 = any of Hmgb1l1 (Hmgb1-ps33), Hmgb1l2 {L-cystine (cross-link) at 23}, Hmgb1-ps34 {L-cystine (cross-link) at 23}
  Hmgb1l1 (Hmgb1-ps33): with L-cystine (cross-link) at 23
References, PMID: 12110890, 24846056, 18300566, 12149489, 23797067, 21093407, 23194089, 23446148, 20802146, 22293756, 16855214, 10952726, 15331624, 14532127, 22344226
Leads on, in another pathway, to: HMGB1 binds LTP (in Regulation of TLR by endogenous ligand); HMGB1 binds LPS (in Regulation of TLR by endogenous ligand); HMGB1 binds TLR4:MD2 (in Regulation of TLR by endogenous ligand)

(16) GSDME (1-270) binds cardiolipin
Inputs: GSDME(1-270) [cytosol] + CL [mitochondrial outer membrane]
Outputs: GSDME:cardiolipin [mitochondrial outer membrane]
Where:
  GSDME:cardiolipin = complex of GSDME(1-270), CL
References, PMID: 14573790, 30976076, 29898893, 27281216, 28045099, 29034233, 28459430

(17) Release of Cytochrome c from mitochondria
Inputs: Homologues of CYCS [mitochondrial intermembrane space]
Outputs: Homologues of CYCS [cytosol]
Positive regulators: Activated BAX,BAK oligomers [mitochondrial outer membrane] | GSDME:cardiolipin [mitochondrial outer membrane] | GSDMD(1-275):cardiolipin [mitochondrial outer membrane]
Where:
  Homologues of CYCS = any of D3ZXV2, Cycsl2, CYCS
  Activated BAX,BAK oligomers = any of Activated BAX, Active oligomeric BAK
  Activated BAX = complex of 2 BAX
  Active oligomeric BAK = complex of 2 BAK1 activated homologue F7EQF3
References, PMID: 12941691, 12660240
Follows, from another pathway: Translocation of tBID to mitochondria (in Activation of BID and translocation to mitochondria); Oligomerization of BAX at the mitochondrial membrane (in Activation, translocation and oligomerization of BAX); Oligomerization of BAK at the mitochondrial membrane (in Activation and oligomerization of BAK protein)
Leads on, in another pathway, to: CYCS binds to APAF1 (in Formation of apoptosome); Cytochrome c-mediated apoptotic response; Formation of apoptosome

(18) CASP3 cleaves GSDMD
Inputs: GSDMD
Outputs: GSDMD(88-484) + GSDMD(1-87)
Location: cytosol
Enzyme or catalyst: Caspase-3, cysteine-type endopeptidase activity (EC 3.4.22.-)
References, PMID: 28392147

Participating genes (24): B2RZB5, Bax, Casp1, Casp3, Chmp2b, Chmp3, Chmp4bl1, Chmp4c, Chmp6, Chmp7, Cycs, Cycsl2, D3ZXV2, Elane, F7EQF3, Gsdmd, Gsdme, Gzmb, Hmgb1-ps33, Hmgb1-ps34, Hmgb1l2, Il18, Il1a, Il1b